MapMan bin: Protein homeostasis > ubiquitin-proteasome system > membrane-associated protein degradation > CDC48-NPL4-UFD1 chaperone complex > component NPL4
Species: Citrus clementina
Database: MapMan bin assignment (PLAZA 5.0)
Identifier: 19.2.4.1.3
Parent bin: Protein homeostasis > ubiquitin-proteasome system > membrane-associated protein degradation > CDC48-NPL4-UFD1 chaperone complex

Genes assigned to this bin (1):
- LOC18037971 (NPL4-like protein 1)
